Organism: Lactococcus lactis 1064-C11
Source: Lactococcus_lactis_1064_C11_PGDB PathoLogic 1.0 (computationally predicted pathway/genome database)

Reactions in order:
1. a CDP-diacylglycerol + sn-glycerol 3-phosphate => CMP + a phosphatidylglycerophosphate + H+ (EC 2.7.8.5)
   enzyme: CDP-diacylglycerol--glycerol-3-phosphate 3-phosphatidyltransferase, encoded by pgsA (PPHIGDPK_01618)
2. a phosphatidylglycerophosphate + H2O => a phosphatidylglycerol + phosphate (EC 3.1.3.27)
   no enzyme is linked to this step in the database
3. a phosphatidylethanolamine + a phosphatidylglycerol => a cardiolipin + ethanolamine (EC 2.7.8.41)
   enzyme: Major cardiolipin synthase ClsA, encoded by clsA_2 (PPHIGDPK_00303), clsA_1 (PPHIGDPK_00148)

Genes (3): pgsA, clsA_2, clsA_1

This is the pathway cardiolipin biosynthesis III

Identifier: PWY0-1545
Pathway class: Cardiolipin Biosynthesis
Linked pathways: a CDP-diacylglycerol -> CDP-diacylglycerol biosynthesis I
Evidence: computational
